Nitrotoluene degradation - Coraliomargarita akajimensis
KEGG pathway caa00633
Organism: Coraliomargarita akajimensis (Prokaryotes > Bacteria > Verrucomicrobiota > Coraliomargarita)
The steps and any description are KEGG's general ones. This genome's genes are matched to them by orthology.
Class: Metabolism > Xenobiotics biodegradation and metabolism

Reactions:
  Trinitrotoluene => 4-Hydroxylamino-2,6-dinitrotoluene. Trinitrotoluene + 2 NADPH + 2 H+ <=> 4-Hydroxylamino-2,6-dinitrotoluene + 2 NADP+ + H2O (R08014, EC 1.-.-.-). Catalysed by N-ethylmaleimide reductase: Caka_1916.
  Trinitrotoluene => 4-Hydroxylamino-2,6-dinitrotoluene. Trinitrotoluene + 2 NADH + 2 H+ <=> 4-Hydroxylamino-2,6-dinitrotoluene + 2 NAD+ + H2O (R08017, EC 1.-.-.-). Catalysed by N-ethylmaleimide reductase: Caka_1916.
  Trinitrotoluene => 2-Hydroxylamino-4,6-dinitrotoluene. Trinitrotoluene + 2 NADH + 2 H+ <=> 2-Hydroxylamino-4,6-dinitrotoluene + 2 NAD+ + H2O (R08042, EC 1.-.-.-). Catalysed by N-ethylmaleimide reductase: Caka_1916.

Compounds on the reference map, across all species:
(S)-Methylmalonate semialdehyde; 4-Hydroxylamino-2,6-dinitrotoluene; 2-Hydroxylamino-4,6-dinitrotoluene; 4-Amino-2,6-dinitrotoluene; 2-Amino-4,6-dinitrotoluene; 2,4-Diamino-6-nitrotoluene; 2,6-Diamino-4-nitrotoluene; 2,4-Diamino-6-hydroxylaminotoluene; 2,4,6-Trihydroxytoluene; 2,4-Dihydroxylamino-6-nitrotoluene; 4-Amino-2-hydroxylamino-6-nitrotoluene; 4,4',6,6'-Tetranitro-2,2'-azoxytoluene; 2,4',6,6'-Tetranitro-2',4-azoxytoluene; 2,2',6,6'-Tetranitro-4,4'-azoxytoluene; 2-Amino-5-hydroxyl-4-hydroxylamino-6-nitrotoluene; 4-Acetamido-2-amino-6-nitrotoluene; 4-Methyl-5-nitrocatechol; 2-Hydroxy-5-methylquinone; 2,4,5-Trihydroxytoluene; cis,cis-2,4-Dihydroxy-5-methyl-6-oxo-2,4-hexadienoate

Related pathways:
  Valine, leucine and isoleucine degradation
